hydroxymethylpyrimidine salvage

Organism: Eucalyptus grandis
Source: EgrandisCyc enzyme list, placed on PMN pathways by enzyme name (computationally predicted pathway/genome database)

Identifier: PWY-6910
Synonyms: HMP salvage
Pathway class: Thiamine Diphosphate Salvage
Linked pathways: 4-amino-2-methyl-5-(diphosphooxymethyl)pyrimidine -> hydroxymethylpyrimidine salvage -> 4-amino-2-methyl-5-diphosphomethylpyrimidine biosynthesis
Evidence in the reference record: experimental

Summary (from the reference record of this pathway):
General Background Thiamin diphosphate, also known as vitamin B1, is known to play a fundamental role in energy metabolism. It is an essential cofactor for a variety of enzymes such as transketolase, pyruvate dehydrogenase, pyruvate decarboxylase, and α-ketoglutarate dehydrogenase [PMID 15326535]. Its discovery followed from the original early research on the anti-beriberi factor found in rice bran. Beriberi, a neurological disease, was particularly prevalent in Asia, where the refining of rice resulted in the removal of the thiamin-containing husk. Thiamin is synthesized de novo by microorganisms, plants and some lower eukaryotes (e.g. Plasmodium), but not by higher eukaryotes, which must obtain it through their diet. About This Pathway Since the de novo biosynthesis of thiamin diphosphate is a very complex process, many organisms possess various salvage pathways thart enable them to rescue thiamin fragments obtained from the environment. This pathway describes the salvage of hydroxymethylpyrimidine (HMP), a degradation product of thiamin that can be generated by thiaminase enzymes. The salvaged HMP is phosphorylated to form 4-amino-2-methyl-5-diphosphomethylpyrimidine, which is incorporated into the de novo thiamin biosynthetic pathway [PMID 18054064]. In most cases the salvage reaction is catalyzed by the biosynthetic enzyme that catalyzes the following reaction, which is part of the de novo pathway.

Reactions in order:
1. ATP + 4-amino-2-methyl-5-pyrimidinemethanol => H+ + ADP + 4-amino-2-methyl-5-(phosphooxymethyl)pyrimidine (EC 2.7.1.49; OHMETPYRKIN-RXN)
   enzyme: hydroxymethylpyrimidine kinase, encoded by Eucgr.G00559
2. 4-amino-2-methyl-5-(phosphooxymethyl)pyrimidine + ATP => 4-amino-2-methyl-5-(diphosphooxymethyl)pyrimidine + ADP (EC 2.7.4.7; PYRIMSYN3-RXN)
   enzyme: phosphomethylpyrimidine kinase, encoded by Eucgr.G00559

Genes (1): Eucgr.G00559
